Entner-Doudoroff pathway in Nodosilinea sp. E11

Genome GCF_032813545.1 (Cyanobacteriota); 1 of 1 orthologous groups present.

- Eda, 2-keto-3-deoxy-6-phosphogluconate aldolase (COG0800; EC 4.1.2.14): RRF56_RS25540 (WP_317035971.1, 216 aa)
